# Photosynthesis > calvin cycle > ribulose-1,5-bisphosphat carboxylase/oxygenase (RuBisCo) activity > RuBisCo assembly > assembly factor (RAF1)

Organism: Chenopodium quinoa
Source: MapMan bin assignment (MapMan store resource 546)

Genes assigned to this bin (2):
- aur62004874-ra
- aur62037607-ra

Identifier: 1.2.1.2.5
Parent bin: Photosynthesis > calvin cycle > ribulose-1,5-bisphosphat carboxylase/oxygenase (RuBisCo) activity > RuBisCo assembly
